Haemophilus sp. HN-Hi25

Carbohydrate-active enzymes of this genome, by CAZy family (locus or protein name [GenBank protein]).
Taxonomy ID: 3413146
Lineage: cellular organisms; Bacteria; Pseudomonadati; Pseudomonadota; Gammaproteobacteria; Pasteurellales; Pasteurellaceae; Haemophilus; unclassified Haemophilus
Glycoside Hydrolases (GH) in 11 proteins; GlycosylTransferases (GT) in 27 proteins; Carbohydrate Esterases (CE) in 2 proteins; Carbohydrate-Binding Modules (CBM) in 4 proteins

GH3 (1): ACOXU3_09150 (NagZ) [XRE67214.1]
GH19 (1): ACOXU3_03145 [XRE67815.1]
GH23 (3): ACOXU3_08750 [XRE67139.1]; ACOXU3_08325 (MltC) [XRE67061.1]; ACOXU3_06485 (MltF) [XRE66728.1]
GH24 (1): ACOXU3_03910 [XRE67956.1]
GH31 (1): ACOXU3_04820 [XRE66452.1]
GH77 (1): ACOXU3_02595 (MalQ) [XRE67710.1]
GH102 (1): ACOXU3_05445 (MltA) [XRE66543.1]
GT2 (4): ACOXU3_01765 (LsgF) [XRE67568.1]; ACOXU3_00240 [XRE67288.1]; ACOXU3_07655 [XRE66935.1]; ACOXU3_01760 (LsgE) [XRE67567.1]
GT4 (1): ACOXU3_01750 (LsgC) [XRE67565.1]
GT5 (1): ACOXU3_02575 (GlgA) [XRE67706.1]
GT8 (1): ACOXU3_06220 [XRE68112.1]
GT9 (4): ACOXU3_00720 (WaaF) [XRE67370.1]; ACOXU3_07880 [XRE66978.1]; ACOXU3_07140 [XRE66851.1]; ACOXU3_06205 [XRE66680.1]
GT19 (1): ACOXU3_00505 (LpxB) [XRE67330.1]
GT25 (4): ACOXU3_08430 [XRE67078.1]; ACOXU3_01755 (LsgD) [XRE67566.1]; ACOXU3_07135 (fragment) [XRE66850.1]; ACOXU3_07150 [XRE66853.1]
GT28 (1): ACOXU3_04510 (MurG) [XRE68060.1]
GT30 (1): ACOXU3_07650 (WaaA) [XRE66934.1]
GT35 (1): ACOXU3_02570 [XRE67705.1]
GT42 (1): ACOXU3_06525 [XRE68117.1]
GT51 (3): ACOXU3_04060 (MrcB) [XRE67981.1]; ACOXU3_06345 [XRE66702.1]; ACOXU3_08760 (MtgA) [XRE67141.1]
GT52 (1): ACOXU3_01745 (LsgB) [XRE67564.1]
GT107+GT107 (1): ACOXU3_00270 (fragment) [XRE68135.1]
GT119 (2): ACOXU3_04515 (FtsW) [XRE68061.1]; ACOXU3_04700 (RodA) [XRE66430.1]
CE9 (1): ACOXU3_01035 (NagA) [XRE67431.1]
CE11 (1): ACOXU3_04480 (LpxC) [XRE68054.1]
CBM48+GH13 (2): ACOXU3_02585 (GlgX) [XRE67708.1]; ACOXU3_02590 (GlgB) [XRE67709.1]
CBM50 (1): ACOXU3_08125 (NlpD) [XRE67023.1]
CBM50+CBM50 (1): ACOXU3_04885 [XRE66465.1]